Pathway: Cysteine and methionine metabolism - Mycobacterium adipatum
KEGG pathway madi00270
Organism: Mycobacterium adipatum (Prokaryotes > Bacteria > Actinomycetota > Mycobacterium)
Genes are placed on KEGG's reference pathway by orthology. The organism may not use every step.
Only part of this genome's gene assignments is listed here.
Class: Metabolism > Amino acid metabolism

## Cysteine biosynthesis, homocysteine + serine => cysteine (module M00338, complete in this genome)
(1) L-Serine + L-Homocysteine => L-Cystathionine. L-Serine + L-Homocysteine <=> L-Cystathionine + H2O (R01290, EC 4.2.1.22). Catalysed by cystathionine beta-synthase: A7U43_09165.
(2) L-Cystathionine <=> L-Cysteine. L-Cystathionine + H2O <=> L-Cysteine + Ammonia + 2-Oxobutanoate (R01001, EC 4.4.1.1). Catalysed by cystathionine gamma-lyase: A7U43_20325.

## Methionine biosynthesis, aspartate => homoserine => methionine (module M00017, partly present)
(1) L-Aspartate => 4-Phospho-L-aspartate. ATP + L-Aspartate <=> ADP + 4-Phospho-L-aspartate (R00480, EC 2.7.2.4). Catalysed by aspartate kinase: A7U43_05370.
(2) 4-Phospho-L-aspartate => L-Aspartate 4-semialdehyde. L-Aspartate 4-semialdehyde + Orthophosphate + NADP+ <=> 4-Phospho-L-aspartate + NADPH + H+ (R02291, EC 1.2.1.11). Catalysed by aspartate-semialdehyde dehydrogenase: A7U43_05375.
(3) L-Aspartate 4-semialdehyde <=> L-Homoserine. L-Homoserine + NAD+ <=> L-Aspartate 4-semialdehyde + NADH + H+ (R01773, EC 1.1.1.3). Catalysed by homoserine dehydrogenase: A7U43_10620. Alternatively: L-Homoserine + NADP+ <=> L-Aspartate 4-semialdehyde + NADPH + H+ (R01775, EC 1.1.1.3). Catalysed by homoserine dehydrogenase: A7U43_10620.
(4) L-Homoserine <=> O-Succinyl-L-homoserine. Succinyl-CoA + L-Homoserine <=> CoA + O-Succinyl-L-homoserine (R01777, EC 2.3.1.46). Catalysed by homoserine O-acetyltransferase/O-succinyltransferase: A7U43_06960, A7U43_09005.
(5) O-Succinyl-L-homoserine => L-Cystathionine. O-Succinyl-L-homoserine + L-Cysteine <=> L-Cystathionine + Succinate (R03260, EC 2.5.1.48). Catalysed by cystathionine gamma-synthase: A7U43_09185.
(6) From the product of step 3: L-Homoserine => O-Phospho-L-homoserine. ATP + L-Homoserine <=> ADP + O-Phospho-L-homoserine (R01771, EC 2.7.1.39). Catalysed by homoserine kinase: A7U43_10630.
(7) O-Phospho-L-homoserine => L-Cystathionine. Reaction R13363.
(8) L-Cystathionine => L-Homocysteine. Reaction R01286.
(9) L-Homocysteine => L-Methionine. 5-Methyltetrahydrofolate + L-Homocysteine <=> Tetrahydrofolate + L-Methionine (R00946, EC 2.1.1.13). Catalysed by 5-methyltetrahydrofolate--homocysteine methyltransferase: A7U43_16810.

## Methionine degradation (module M00035, partly present)
(1) L-Methionine => S-Adenosyl-L-methionine. Orthophosphate + Diphosphate + S-Adenosyl-L-methionine <=> ATP + L-Methionine + H2O (R00177, EC 2.5.1.6). Catalysed by S-adenosylmethionine synthetase: A7U43_17750.
(2) S-Adenosyl-L-methionine => S-Adenosyl-L-homocysteine. Reaction R04858.
(3) S-Adenosyl-L-homocysteine => L-Homocysteine. S-Adenosyl-L-homocysteine + H2O <=> Adenosine + L-Homocysteine (R00192, EC 3.13.2.1). Catalysed by adenosylhomocysteinase: A7U43_23005.
(4) L-Serine + L-Homocysteine => L-Cystathionine. Reaction R01290 (A7U43_09165), as in step 1 of module M00338.

## Further reactions
  S-Adenosylmethioninamine => 5'-Methylthioadenosine. S-Adenosylmethioninamine + Putrescine <=> 5'-Methylthioadenosine + Spermidine (R01920, EC 2.5.1.16). Catalysed by spermidine synthase: A7U43_20535.
  5'-Methylthioadenosine => S-Methyl-5-thio-D-ribose 1-phosphate. 5'-Methylthioadenosine + Orthophosphate <=> Adenine + S-Methyl-5-thio-D-ribose 1-phosphate (R01402, EC 2.4.2.28). Catalysed by 5'-methylthioadenosine phosphorylase: A7U43_26285; purine-nucleoside/S-methyl-5'-thioadenosine phosphorylase / adenosine deaminase: A7U43_13805.
  Methanethiol => L-Methionine. O-Acetyl-L-homoserine + Methanethiol <=> L-Methionine + Acetate (R00651, EC 2.5.1.49). Catalysed by O-acetylhomoserine (thiol)-lyase: A7U43_09010.
  L-Homoserine => O-Acetyl-L-homoserine. Acetyl-CoA + L-Homoserine <=> CoA + O-Acetyl-L-homoserine (R01776, EC 2.3.1.31). Catalysed by homoserine O-acetyltransferase/O-succinyltransferase: A7U43_06960, A7U43_09005.
  O-Acetyl-L-homoserine => L-Homocysteine. O-Acetyl-L-homoserine + Hydrogen sulfide <=> L-Homocysteine + Acetate (R01287, EC 2.5.1.49). Catalysed by O-acetylhomoserine (thiol)-lyase: A7U43_09010.
  O-Acetyl-L-homoserine => L-Homocysteine. O-Acetyl-L-homoserine + Thiosulfate + Thioredoxin + H+ <=> L-Homocysteine + Sulfite + Thioredoxin disulfide + Acetate (R02026). Catalysed by cystathionine gamma-synthase: A7U43_09185; O-acetylhomoserine (thiol)-lyase: A7U43_09010.
  O-Acetyl-L-homoserine => L-Cystathionine. O-Acetyl-L-homoserine + L-Cysteine <=> L-Cystathionine + Acetate (R03217, EC 2.5.1.48). Catalysed by cystathionine gamma-synthase: A7U43_09185.
  O-Succinyl-L-homoserine => 2-Oxobutanoate. O-Succinyl-L-homoserine + H2O <=> 2-Oxobutanoate + Succinate + Ammonia (R00999, EC 2.5.1.48). Catalysed by cystathionine gamma-synthase: A7U43_09185.
  2-Oxobutanoate <=> (S)-2-Aminobutanoate. (S)-2-Aminobutanoate + 2-Oxoglutarate <=> 2-Oxobutanoate + L-Glutamate (R10991, EC 2.6.1.42). Catalysed by branched-chain amino acid aminotransferase: A7U43_13530, A7U43_27130.
  (S)-2-Aminobutanoate => gamma-L-Glutamyl-L-2-aminobutyrate. ATP + L-Glutamate + (S)-2-Aminobutanoate <=> ADP + Orthophosphate + gamma-L-Glutamyl-L-2-aminobutyrate (R10993, EC 6.3.2.2). Catalysed by glutamate---cysteine ligase: A7U43_05420.
  O-Succinyl-L-homoserine => L-Homocysteine. O-Succinyl-L-homoserine + Hydrogen sulfide <=> L-Homocysteine + Succinate (R01288, EC 2.5.1.48). Catalysed by cystathionine gamma-synthase: A7U43_09185.
  L-Cysteine <=> Pyruvate. L-Cysteine + H2O <=> Hydrogen sulfide + Pyruvate + Ammonia (R00782, EC 4.4.1.1, 4.4.1.28). Catalysed by cystathionine gamma-lyase: A7U43_20325; L-cysteine desulfidase: A7U43_05925.
  Mercaptopyruvate => Pyruvate. Mercaptopyruvate + Thioredoxin <=> Hydrogen sulfide + Pyruvate + Thioredoxin disulfide (R03105, EC 2.8.1.2). Catalysed by thiosulfate/3-mercaptopyruvate sulfurtransferase: A7U43_00570, A7U43_07620, A7U43_23240.
  L-Cystine => Thiocysteine. L-Cystine + H2O <=> Pyruvate + Ammonia + Thiocysteine (R02408, EC 4.4.1.1). Catalysed by cystathionine gamma-lyase: A7U43_20325.
  O-Phospho-L-serine <=> 3-Phosphonooxypyruvate. O-Phospho-L-serine + 2-Oxoglutarate <=> 3-Phosphonooxypyruvate + L-Glutamate (R04173, EC 2.6.1.52). Catalysed by phosphoserine aminotransferase: A7U43_08200.
  3-Phosphonooxypyruvate <=> 3-Phospho-D-glycerate. 3-Phospho-D-glycerate + NAD+ <=> 3-Phosphonooxypyruvate + NADH + H+ (R01513, EC 1.1.1.95). Catalysed by D-3-phosphoglycerate dehydrogenase / 2-oxoglutarate reductase: A7U43_20425.
  O-Phospho-L-serine => S-Sulfo-L-cysteine. O-Phospho-L-serine + Thiosulfate <=> S-Sulfo-L-cysteine + Orthophosphate (R12092, EC 2.8.5.1). Catalysed by S-sulfo-L-cysteine synthase (3-phospho-L-serine-dependent): A7U43_03280.
  1-Aminocyclopropane-1-carboxylate => 2-Oxobutanoate. 1-Aminocyclopropane-1-carboxylate + H2O <=> 2-Oxobutanoate + Ammonia (R00997, EC 3.5.99.7). Catalysed by 1-aminocyclopropane-1-carboxylate deaminase: A7U43_14710.
  (2R)-3-Sulfolactate <=> 3-Sulfopyruvate. (2R)-3-Sulfolactate + NAD+ <=> 3-Sulfopyruvate + NADH + H+ (R07136, EC 1.1.1.37). Catalysed by malate dehydrogenase: A7U43_15305.

## Modules complete in this genome
  Cysteine biosynthesis, homocysteine + serine => cysteine (M00338)
